Organism: Vreelandella azerica. Proteins placed by automatic annotation (unreviewed entries).

Sub-pathway: 5-phospho-alpha-D-ribose 1-diphosphate from D-ribose 5-phosphate (route I)
Step 1 of 1: ribose-phosphate diphosphokinase (EC 2.7.6.1). Genes: prs (HLB35_14305, A0A7Y3XAC9)
  D-ribose 5-phosphate + ATP = 5-phospho-alpha-D-ribose 1-diphosphate + AMP + H(+) [RHEA:15609]

Not placed at a step:
Member: phosphopentomutase (EC 5.4.2.7). Genes: deoB (HLB35_06935, A0A7Y3XAR1)
  alpha-D-ribose 1-phosphate = D-ribose 5-phosphate [RHEA:18793]
  2-deoxy-alpha-D-ribose 1-phosphate = 2-deoxy-D-ribose 5-phosphate [RHEA:27658]

Pathway: 5-phospho-alpha-D-ribose 1-diphosphate biosynthesis (metabolic intermediate biosynthesis) in Vreelandella azerica.
